Organism: Salvia bowleyana
Source: MapMan bin assignment (PLAZA 5.0)

Nucleoporin (1):
SalBow1G1005

Nucleoporin (1):
SalBow5G2126

MapMan bin: Protein translocation > nucleus > nucleocytoplasmic transport > nuclear pore complex (NPC) > transmembrane ring
Identifier: 23.5.1.1.4
Parent bin: Protein translocation > nucleus > nucleocytoplasmic transport > nuclear pore complex (NPC)
Child terms with annotated genes: Protein translocation > nucleus > nucleocytoplasmic transport > nuclear pore complex (NPC) > transmembrane ring > nucleoporin (GP210) (1); Protein translocation > nucleus > nucleocytoplasmic transport > nuclear pore complex (NPC) > transmembrane ring > nucleoporin (NDC1) (1)
